caffeine degradation III (bacteria, via demethylation) in Ectocarpus fasciculatus
Subsystem of 16bestgem Ectocarpus fasciculatus MALE, a genome-scale metabolic model of Ectocarpus fasciculatus. It holds 4 reactions and 3 genes.

- theobromine + NAD(P)H + dioxygen + H+ → 7-methylxanthine + NAD(P)+ + formaldehyde + H2O in the cytosol. theobromine N3-demethylase (NADH), encoded by predicted_E_siliculosus_1a_M_contig595_13798_1_vs_E-fasciculatus_M_contig382.
- caffeine + NAD(P)H + dioxygen + H+ → paraxanthine + NAD(P)+ + formaldehyde + H2O in the cytosol. caffeine N3-demethylase (NADPH), encoded by predicted_E_siliculosus_1a_M_contig595_13798_1_vs_E-fasciculatus_M_contig382.
- xanthine + NAD+ + H2O ⇌ urate + NADH + H+ in the cytosol. xanthine:NAD+ oxidoreductase, encoded by (E_fasciculatus_M_contig40_12482_1) or (E_fasciculatus_M_contig299_9797_1).
- xanthine + dioxygen + H2O → urate + hydrogen peroxide in the cytosol. Xanthine:oxygen oxidoreductase, encoded by (E_fasciculatus_M_contig40_12482_1) or (E_fasciculatus_M_contig299_9797_1).